Organism: Breznakibacter xylanolyticus. Proteins placed by automatic annotation (unreviewed entries).

Sub-pathway: L-homocysteine from S-adenosyl-L-homocysteine
Step 1 of 1: adenosylhomocysteinase (EC 3.13.2.1). Genes: ahcY (LX69_00900, A0A2W7NIF3)
  S-adenosyl-L-homocysteine + H2O = L-homocysteine + adenosine [RHEA:21708]

Pathway: L-homocysteine biosynthesis (amino-acid biosynthesis) in Breznakibacter xylanolyticus.
